Pathway: Glutathione metabolism - Terriglobus saanensis
KEGG pathway tsa00480
Organism: Terriglobus saanensis (Prokaryotes > Bacteria > Acidobacteriota > Terriglobus)
Genes are placed on KEGG's reference pathway by orthology. The organism may not use every step.
Class: Metabolism > Metabolism of other amino acids

Reactions
* Glutathione => Glutathione disulfide. Hydrogen peroxide + 2 Glutathione <=> Glutathione disulfide + 2 H2O (R00274, EC 1.11.1.9). Catalysed by glutathione peroxidase: AciPR4_0040, AciPR4_3909.
* Glutathione => Cys-Gly + L-Glutamate. Glutathione + H2O <=> Cys-Gly + L-Glutamate (R00494, EC 3.4.19.13). Catalysed by gamma-glutamyltranspeptidase / glutathione hydrolase: AciPR4_0238.
* Cys-Gly => Glycine + L-Cysteine. Cys-Gly + H2O <=> L-Cysteine + Glycine (R00899, EC 3.4.11.1). Catalysed by leucyl aminopeptidase: AciPR4_1403.
* Glutathione + L-Amino acid => (5-L-Glutamyl)-L-amino acid + Cys-Gly. Glutathione + L-Amino acid <=> Cys-Gly + (5-L-Glutamyl)-L-amino acid (R01262, EC 2.3.2.2). Catalysed by gamma-glutamyltranspeptidase / glutathione hydrolase: AciPR4_0238.
* R-S-Glutathione => R-S-Cysteinylglycine + L-Glutamate. R-S-Glutathione + H2O <=> R-S-Cysteinylglycine + L-Glutamate (R03916, EC 2.3.2.2). Catalysed by gamma-glutamyltranspeptidase / glutathione hydrolase: AciPR4_0238.
* R-S-Cysteinylglycine => S-Substituted L-cysteine + Glycine. R-S-Cysteinylglycine + H2O <=> S-Substituted L-cysteine + Glycine (R04951, EC 3.4.11.1). Catalysed by leucyl aminopeptidase: AciPR4_1403.
* NADP+ => NADPH. Isocitrate + NADP+ <=> 2-Oxoglutarate + CO2 + NADPH + H+ (R00267, EC 1.1.1.42). Catalysed by isocitrate dehydrogenase: AciPR4_1000.
* NADP+ => NADPH. 6-Phospho-D-gluconate + NADP+ <=> D-Ribulose 5-phosphate + CO2 + NADPH + H+ (R01528, EC 1.1.1.44). Catalysed by 6-phosphogluconate dehydrogenase: AciPR4_0514, AciPR4_0849.
* NADP+ => NADPH. beta-D-Glucose 6-phosphate + NADP+ <=> D-Glucono-1,5-lactone 6-phosphate + NADPH + H+ (R02736, EC 1.1.1.363, 1.1.1.49). Catalysed by glucose-6-phosphate 1-dehydrogenase: AciPR4_0515, AciPR4_1749.
